Organism: Manihot esculenta
Source: PlantRegMap
Method: promoter motif matches that lie in conserved elements or pass the FunTFBS conservation filter

Targets with a functional binding site (FunTFBS) (465):
Manes.15G002500, Manes.01G080300, Manes.08G008700, Manes.15G158900, Manes.S084900, Manes.01G116800, Manes.17G093800, Manes.18G118900, Manes.04G153100, Manes.01G209500, Manes.12G111200, Manes.15G103000, Manes.02G075900, Manes.06G041700, Manes.07G130100, Manes.04G056000, Manes.02G129900, Manes.18G104300, Manes.02G016000, Manes.08G002600, Manes.16G098800, Manes.S072900, Manes.10G062700, Manes.14G089300, Manes.17G015800,
Manes.13G014300, Manes.13G030700, Manes.02G145800, Manes.08G019800, Manes.04G026700, Manes.13G045100, Manes.01G170200, Manes.14G078500, Manes.17G048200, Manes.12G062700, Manes.05G008300, Manes.14G002600, Manes.01G165100, Manes.06G152300, Manes.03G146500, Manes.16G080300, Manes.03G165600, Manes.04G137800, Manes.05G161100, Manes.01G081000, Manes.05G120200, Manes.11G120400, Manes.07G126500, Manes.14G118900, Manes.07G097200,
Manes.12G036200, Manes.13G093000, Manes.10G131700, Manes.03G090100, Manes.02G035700, Manes.06G172700, Manes.11G033300, Manes.02G138500, Manes.13G020400, Manes.06G002700, Manes.11G005500, Manes.13G150000, Manes.01G053700, Manes.03G055400, Manes.14G070900, Manes.03G116100, Manes.08G068300, Manes.15G048600, Manes.12G141600, Manes.10G121700, Manes.02G178300, Manes.06G174300, Manes.12G046800, Manes.09G063800, Manes.18G018800,
Manes.11G140300, Manes.11G019200, Manes.12G145700, Manes.16G060000, Manes.14G078300, Manes.13G047200, Manes.08G029500, Manes.17G010000, Manes.03G139900, Manes.12G041000, Manes.01G188500, Manes.02G071700, Manes.10G134000, Manes.08G141000, Manes.07G119600, Manes.06G005000, Manes.02G164800, Manes.02G105700, Manes.05G162100, Manes.03G000400, Manes.01G034300, Manes.12G119800, Manes.01G194300, Manes.16G027400, Manes.18G094500,
Manes.09G009600, Manes.02G015400, Manes.09G054800, Manes.17G081200, Manes.10G073400, Manes.12G023200, Manes.06G155200, Manes.02G198400, Manes.01G237400, Manes.04G156200, Manes.05G105100, Manes.11G126600, Manes.11G031900, Manes.05G099600, Manes.18G124500, Manes.12G151100, Manes.15G059700, Manes.01G217500, Manes.09G177600, Manes.02G084400, Manes.15G046200, Manes.02G184100, Manes.04G020900, Manes.01G112500, Manes.10G035100,
Manes.18G023800, Manes.05G170900, Manes.17G008700, Manes.17G076800, Manes.12G153900, Manes.15G091000, Manes.14G033600, Manes.12G073000, Manes.01G262400, Manes.08G056800, Manes.13G007200, Manes.07G010600, Manes.05G130000, Manes.12G066300, Manes.10G010700, Manes.12G155700, Manes.18G072700, Manes.16G127000, Manes.06G090200, Manes.11G049600, Manes.01G020600, Manes.08G028900, Manes.15G187400, Manes.03G035400, Manes.15G039300,
Manes.12G130300, Manes.07G106300, Manes.04G013400, Manes.18G127000, Manes.06G095700, Manes.12G069200, Manes.14G001200, Manes.12G130700, Manes.08G069900, Manes.03G158100, Manes.01G151000, Manes.16G126200, Manes.02G163800, Manes.08G106300, Manes.13G035400, Manes.03G084500, Manes.08G063100, Manes.13G019700, Manes.18G098000, Manes.12G087700, Manes.16G087300, Manes.14G001100, Manes.13G062400, Manes.10G050100, Manes.02G172400,
Manes.05G072900, Manes.02G095300, Manes.14G140100, Manes.01G053500, Manes.01G193700, Manes.09G156500, Manes.13G070800, Manes.07G047200, Manes.06G166500, Manes.16G034700, Manes.16G027700, Manes.06G124300, Manes.03G110800, Manes.07G132600, Manes.01G174900, Manes.02G067200, Manes.04G083100, Manes.03G072600, Manes.S008400, Manes.12G103100, Manes.02G079000, Manes.14G112800, Manes.18G082000, Manes.13G044800, Manes.02G189800,
Manes.17G047300, Manes.12G123600, Manes.03G131900, Manes.08G047300, Manes.11G002200, Manes.02G189600, Manes.13G096500, Manes.07G131900, Manes.16G063000, Manes.04G073300, Manes.15G124900, Manes.05G077100, Manes.18G071200, Manes.08G143100, Manes.06G091900, Manes.02G076000, Manes.03G200000, Manes.16G073200, Manes.09G160200, Manes.01G046600, Manes.14G113500, Manes.02G189500, Manes.04G062200, Manes.08G160800, Manes.01G232400,
Manes.06G131000, Manes.14G090000, Manes.09G059300, Manes.05G085200, Manes.10G042600, Manes.05G059400, Manes.07G135200, Manes.03G075500, Manes.08G014500, Manes.17G094400, Manes.15G150600, Manes.02G016400, Manes.15G085900, Manes.12G033800, Manes.05G117000, Manes.03G156200, Manes.06G102300, Manes.08G137700, Manes.11G002300, Manes.S086100, Manes.14G102800, Manes.07G120100, Manes.06G038600, Manes.01G018500, Manes.08G031800,
Manes.03G025700, Manes.02G182000, Manes.17G049300, Manes.03G004500, Manes.08G059500, Manes.09G149000, Manes.15G103900, Manes.17G078700, Manes.06G126300, Manes.15G120000, Manes.14G036500, Manes.03G066900, Manes.01G154900, Manes.16G003000, Manes.03G049400, Manes.14G139300, Manes.17G043600, Manes.04G128100, Manes.11G114700, Manes.09G151900, Manes.S022900, Manes.14G021900, Manes.15G006000, Manes.06G050900, Manes.03G055300,
Manes.07G032600, Manes.15G117700, Manes.12G019700, Manes.07G113300, Manes.15G001000, Manes.02G056500, Manes.06G079900, Manes.04G023400, Manes.05G046800, Manes.05G189800, Manes.14G058900, Manes.06G156700, Manes.12G014400, Manes.18G073400, Manes.04G152200, Manes.08G086100, Manes.08G030900, Manes.04G011400, Manes.10G010300, Manes.09G055100, Manes.04G004200, Manes.15G025700, Manes.01G036700, Manes.18G065300, Manes.14G124800,
Manes.01G113400, Manes.14G077200, Manes.10G127600, Manes.11G031300, Manes.08G135100, Manes.04G083200, Manes.16G115300, Manes.04G025100, Manes.03G029600, Manes.02G016500, Manes.10G125400, Manes.14G116800, Manes.04G006900, Manes.16G046900, Manes.08G129200, Manes.01G224300, Manes.05G182100, Manes.10G130500, Manes.09G090700, Manes.12G134400, Manes.07G096800, Manes.06G031800, Manes.14G141700, Manes.14G143300, Manes.05G018900,
Manes.06G148000, Manes.13G029400, Manes.15G099700, Manes.05G044600, Manes.01G265400, Manes.09G087200, Manes.05G197300, Manes.10G137900, Manes.17G010200, Manes.09G143900, Manes.13G083300, Manes.15G043900, Manes.04G115900, Manes.09G029800, Manes.09G090600, Manes.17G001200, Manes.06G138700, Manes.05G155000, Manes.13G019800, Manes.15G146100, Manes.13G065700, Manes.06G117500, Manes.05G178300, Manes.14G153700, Manes.04G123500,
Manes.14G073800, Manes.03G156300, Manes.15G177600, Manes.01G028900, Manes.12G003400, Manes.08G031700, Manes.14G112600, Manes.16G029300, Manes.15G086600, Manes.04G003100, Manes.11G006200, Manes.17G016800, Manes.06G119200, Manes.05G011200, Manes.01G192100, Manes.02G178100, Manes.17G048800, Manes.09G162800, Manes.14G090200, Manes.07G128900, Manes.03G085400, Manes.05G011500, Manes.13G009100, Manes.16G124900, Manes.11G026800,
Manes.16G045000, Manes.03G170700, Manes.10G037800, Manes.14G170200, Manes.06G172900, Manes.14G023500, Manes.12G110600, Manes.09G105200, Manes.18G081900, Manes.16G005200, Manes.01G273000, Manes.06G008200, Manes.02G005600, Manes.15G034800, Manes.07G126300, Manes.09G080000, Manes.16G030100, Manes.12G124200, Manes.14G141900, Manes.12G016200, Manes.07G097400, Manes.10G051500, Manes.15G186000, Manes.08G137200, Manes.01G103200,
Manes.17G104800, Manes.04G110500, Manes.01G157600, Manes.15G191800, Manes.17G054200, Manes.03G191700, Manes.04G152700, Manes.15G182700, Manes.10G017000, Manes.06G074500, Manes.09G116500, Manes.09G156400, Manes.01G170800, Manes.04G026400, Manes.01G065700, Manes.16G049200, Manes.06G096000, Manes.01G044600, Manes.11G101200, Manes.10G135000, Manes.S018000, Manes.18G068700, Manes.17G042000, Manes.05G076400, Manes.09G140700,
Manes.12G149900, Manes.09G059900, Manes.05G011100, Manes.17G100600, Manes.18G119400, Manes.08G102200, Manes.12G048300, Manes.13G071800, Manes.01G065400, Manes.11G033400, Manes.01G012500, Manes.13G121100, Manes.11G071000, Manes.11G138300, Manes.S029200, Manes.05G070900, Manes.16G045200, Manes.09G118400, Manes.13G138600, Manes.07G055600, Manes.05G149600, Manes.13G004500, Manes.09G161100, Manes.05G157200, Manes.04G084900,
Manes.16G087800, Manes.02G084300, Manes.11G155100, Manes.18G048200, Manes.12G152500, Manes.11G091500, Manes.12G152600, Manes.02G091700, Manes.13G112800, Manes.01G227300, Manes.S101800, Manes.08G109700, Manes.01G179500, Manes.14G012900, Manes.17G119500

Targets with a motif in a conserved element (697):
Manes.13G119800, Manes.05G170100, Manes.18G036700, Manes.11G160000, Manes.06G097600, Manes.01G186600, Manes.12G039600, Manes.17G084400, Manes.05G149700, Manes.07G130900, Manes.07G064800, Manes.10G095600, Manes.01G007500, Manes.07G093700, Manes.03G057200, Manes.09G114600, Manes.01G155100, Manes.02G169000, Manes.09G061500, Manes.10G087700, Manes.09G151400, Manes.11G049700, Manes.02G120200, Manes.11G003900, Manes.08G136100,
Manes.03G132000, Manes.14G029100, Manes.01G076300, Manes.12G155500, Manes.04G093900, Manes.08G012100, Manes.14G019300, Manes.11G152100, Manes.09G174700, Manes.04G061800, Manes.07G003400, Manes.14G066400, Manes.14G126500, Manes.17G106600, Manes.15G127200, Manes.09G140000, Manes.08G048500, Manes.05G013000, Manes.11G012000, Manes.02G085300, Manes.13G042800, Manes.07G117000, Manes.10G052900, Manes.08G041900, Manes.14G073700,
Manes.03G109300, Manes.13G132200, Manes.08G165100, Manes.08G097200, Manes.10G045800, Manes.06G080100, Manes.02G135000, Manes.13G033000, Manes.01G150000, Manes.S056000, Manes.18G006600, Manes.17G076500, Manes.01G242400, Manes.15G005700, Manes.05G137900, Manes.18G075200, Manes.04G113000, Manes.05G091400, Manes.05G001300, Manes.14G030600, Manes.03G185600, Manes.03G129100, Manes.09G173900, Manes.03G072500, Manes.17G045800,
Manes.10G145300, Manes.11G165100, Manes.12G091800, Manes.08G002400, Manes.09G145600, Manes.12G029900, Manes.09G110000, Manes.09G166100, Manes.01G050900, Manes.17G097600, Manes.10G036100, Manes.03G141200, Manes.13G116500, Manes.06G082500, Manes.03G066500, Manes.14G028800, Manes.06G085400, Manes.01G044800, Manes.01G183200, Manes.02G096300, Manes.S022500, Manes.11G022700, Manes.03G177200, Manes.08G059300, Manes.01G044200,
Manes.05G095600, Manes.03G132300, Manes.05G016200, Manes.16G069800, Manes.18G098500, Manes.18G074700, Manes.18G052700, Manes.18G034500, Manes.07G034900, Manes.11G152700, Manes.06G079600, Manes.08G023300, Manes.05G177900, Manes.03G078700, Manes.04G120700, Manes.05G017600, Manes.12G018500, Manes.15G060900, Manes.02G149000, Manes.16G030500, Manes.11G125000, Manes.18G073900, Manes.08G079100, Manes.09G156600, Manes.06G141500,
Manes.18G087500, Manes.02G055300, Manes.05G194000, Manes.05G188800, Manes.16G064900, Manes.02G105000, Manes.01G237000, Manes.03G112700, Manes.S069400, Manes.01G244300, Manes.09G142800, Manes.09G056700, Manes.15G063200, Manes.14G092200, Manes.04G066000, Manes.15G168900, Manes.14G158000, Manes.03G158300, Manes.05G133600, Manes.03G208300, Manes.18G064000, Manes.01G255800, Manes.07G133900, Manes.09G071800, Manes.02G177700,
Manes.06G096100, Manes.11G131800, Manes.10G076300, Manes.10G089500, Manes.11G000300, Manes.15G060200, Manes.05G029400, Manes.15G143200, Manes.09G005900, Manes.06G025500, Manes.01G269400, Manes.04G157800, Manes.12G067000, Manes.10G034900, Manes.13G053600, Manes.05G165900, Manes.05G115000, Manes.14G114100, Manes.15G041300, Manes.13G003300, Manes.18G091300, Manes.09G045000, Manes.02G015100, Manes.17G056900, Manes.04G024100,
Manes.16G094800, Manes.08G096200, Manes.07G020100, Manes.14G124200, Manes.18G001500, Manes.15G135500, Manes.13G062500, Manes.14G026800, Manes.17G112800, Manes.07G075200, Manes.06G086000, Manes.14G002300, Manes.04G044100, Manes.18G142500, Manes.13G033100, Manes.07G069900, Manes.S091000, Manes.01G075000, Manes.15G060800, Manes.10G136100, Manes.04G008400, Manes.02G117500, Manes.02G168400, Manes.02G070800, Manes.05G043700,
Manes.18G015300, Manes.12G039000, Manes.09G119100, Manes.14G091200, Manes.15G192800, Manes.17G029000, Manes.01G271800, Manes.10G152500, Manes.13G038600, Manes.08G131600, Manes.16G004500, Manes.07G013000, Manes.14G043700, Manes.11G099000, Manes.09G006100, Manes.04G090800, Manes.04G152800, Manes.15G075600, Manes.15G095500, Manes.12G024200, Manes.08G059400, Manes.08G162500, Manes.11G162100, Manes.15G161000, Manes.01G238800,
Manes.04G060100, Manes.08G149700, Manes.16G082300, Manes.05G094000, Manes.10G067100, Manes.01G224400, Manes.15G188400, Manes.06G168600, Manes.15G050800, Manes.04G117200, Manes.10G090500, Manes.10G151700, Manes.17G055100, Manes.06G068400, Manes.05G193600, Manes.01G052100, Manes.11G049800, Manes.11G123800, Manes.01G084300, Manes.09G020900, Manes.08G073100, Manes.01G264700, Manes.12G045400, Manes.05G095400, Manes.05G048000,
Manes.11G088700, Manes.13G124200, Manes.10G089600, Manes.18G064400, Manes.11G158200, Manes.15G163500, Manes.07G061600, Manes.09G172300, Manes.09G149800, Manes.03G028900, Manes.10G109900, Manes.S073300, Manes.18G113900, Manes.15G137100, Manes.01G082600, Manes.10G107300, Manes.16G042600, Manes.08G007400, Manes.03G041000, Manes.14G007500, Manes.08G105900, Manes.12G052200, Manes.01G084500, Manes.18G087400, Manes.03G055700,
Manes.06G031000, Manes.02G158700, Manes.03G067100, Manes.14G089600, Manes.07G069600, Manes.14G073000, Manes.13G145400, Manes.13G142400, Manes.01G111900, Manes.07G099300, Manes.04G002700, Manes.18G054100, Manes.08G079000, Manes.04G075500, Manes.16G109500, Manes.18G141700, Manes.14G151300, Manes.07G121500, Manes.08G044900, Manes.13G022000, Manes.05G064900, Manes.06G144100, Manes.08G172200, Manes.04G022900, Manes.16G098700,
Manes.08G010700, Manes.01G141500, Manes.09G056500, Manes.06G120100, Manes.13G043300, Manes.05G090500, Manes.12G051000, Manes.18G075500, Manes.16G111300, Manes.05G014700, Manes.14G114800, Manes.14G072700, Manes.02G046300, Manes.05G028500, Manes.15G013900, Manes.13G098200, Manes.12G119100, Manes.S046300, Manes.05G101000, Manes.12G052600, Manes.05G152700, Manes.13G020000, Manes.09G159200, Manes.07G122700, Manes.S092400,
Manes.04G082300, Manes.01G141600, Manes.06G078600, Manes.09G031700, Manes.01G047000, Manes.S046600, Manes.09G037100, Manes.08G013000, Manes.S103700, Manes.01G262500, Manes.14G129500, Manes.12G014500, Manes.08G132000, Manes.10G074400, Manes.06G122900, Manes.18G099000, Manes.18G055200, Manes.06G078700, Manes.01G006400, Manes.04G034200, Manes.18G095600, Manes.03G165300, Manes.01G231300, Manes.S051400, Manes.11G098500,
Manes.06G007900, Manes.02G187400, Manes.03G202200, Manes.05G082600, Manes.15G143400, Manes.16G113200, Manes.10G130800, Manes.09G046800, Manes.09G100900, Manes.13G106800, Manes.05G175800, Manes.01G222100, Manes.18G114200, Manes.09G003900, Manes.09G074700, Manes.01G103900, Manes.11G008100, Manes.14G129000, Manes.06G030900, Manes.07G094400, Manes.09G128700, Manes.13G080500, Manes.04G061900, Manes.06G111800, Manes.18G061000,
Manes.04G145700, Manes.02G111000, Manes.02G094400, Manes.02G216200, Manes.03G068800, Manes.17G070700, Manes.08G008400, Manes.18G098600, Manes.07G098000, Manes.10G151000, Manes.03G109500, Manes.18G066900, Manes.08G046700, Manes.14G116200, Manes.13G097000, Manes.11G142400, Manes.18G093600, Manes.02G128000, Manes.14G006900, Manes.13G124700, Manes.02G120900, Manes.18G113500, Manes.13G058900, Manes.12G059100, Manes.10G020500,
Manes.07G051700, Manes.14G060100, Manes.13G116000, Manes.11G061600, Manes.02G111800, Manes.03G058900, Manes.10G067800, Manes.02G045500, Manes.14G138900, Manes.13G065900, Manes.15G190600, Manes.12G117300, Manes.18G042600, Manes.15G168400, Manes.08G156300, Manes.04G142400, Manes.05G012000, Manes.05G153500, Manes.07G072500, Manes.06G057200, Manes.04G071300, Manes.01G180900, Manes.07G133000, Manes.16G038300, Manes.02G149300,
Manes.15G154000, Manes.18G097200, Manes.02G102800, Manes.07G028200, Manes.05G157300, Manes.14G077600, Manes.02G092200, Manes.07G127000, Manes.06G168800, Manes.02G018200, Manes.11G025200, Manes.14G134200, Manes.10G039500, Manes.01G063000, Manes.04G163600, Manes.17G112300, Manes.18G017400, Manes.06G123700, Manes.02G168300, Manes.06G009900, Manes.01G268800, Manes.14G128200, Manes.16G023800, Manes.14G110200, Manes.02G001700,
Manes.08G085700, Manes.13G094200, Manes.06G127500, Manes.14G071700, Manes.S087300, Manes.12G110100, Manes.11G132400, Manes.12G069100, Manes.S000500, Manes.01G174700, Manes.13G067200, Manes.13G040400, Manes.04G031500, Manes.13G120300, Manes.01G213600, Manes.04G061200, Manes.03G152800, Manes.13G049500, Manes.13G105900, Manes.08G075900, Manes.06G162700, Manes.12G082400, Manes.04G143800, Manes.04G057200, Manes.08G127800,
Manes.12G020600, Manes.18G077000, Manes.05G075600, Manes.13G049300, Manes.08G087000, Manes.14G171700, Manes.15G099000, Manes.08G147800, Manes.02G031400, Manes.11G022900, Manes.06G082600, Manes.17G064700, Manes.10G115400, Manes.13G112300, Manes.06G165300, Manes.05G014500, Manes.01G208100, Manes.05G003600, Manes.09G182800, Manes.11G008700, Manes.11G023400, Manes.11G072500, Manes.03G183300, Manes.17G121900, Manes.01G239900,
Manes.03G056100, Manes.08G140600, Manes.02G087100, Manes.09G044900, Manes.04G101100, Manes.05G187000, Manes.18G017500, Manes.05G175200, Manes.18G075100, Manes.16G037300, Manes.17G024700, Manes.03G056800, Manes.18G126900, Manes.18G098700, Manes.S087600, Manes.04G073800, Manes.12G093600, Manes.07G133400, Manes.06G104500, Manes.13G050100, Manes.03G026700, Manes.13G040500, Manes.17G062700, Manes.07G024900, Manes.10G101200,
Manes.02G073300, Manes.11G034300, Manes.02G108400, Manes.01G222800, Manes.18G145300, Manes.03G197500, Manes.08G051300, Manes.15G122100, Manes.08G151700, Manes.05G040100, Manes.14G009700, Manes.04G066100, Manes.18G042000, Manes.S034000, Manes.01G246300, Manes.06G164900, Manes.03G177100, Manes.16G133900, Manes.12G023300, Manes.02G201100, Manes.01G067300, Manes.05G151500, Manes.01G195100, Manes.10G141300, Manes.02G092600,
Manes.09G141600, Manes.S013900, Manes.05G106400, Manes.09G100000, Manes.15G082600, Manes.06G086100, Manes.01G142600, Manes.14G062200, Manes.12G052800, Manes.16G091700, Manes.06G001600, Manes.07G097500, Manes.14G116000, Manes.03G100500, Manes.02G168200, Manes.01G224800, Manes.14G043200, Manes.06G065100, Manes.07G058200, Manes.01G226500, Manes.15G161800, Manes.02G159500, Manes.05G131300, Manes.02G166000, Manes.12G155600,
Manes.05G054700, Manes.02G016600, Manes.06G047500, Manes.14G032100, Manes.10G144600, Manes.02G032200, Manes.03G177900, Manes.18G106800, Manes.04G137900, Manes.01G224600, Manes.03G195800, Manes.02G201400, Manes.01G147400, Manes.17G089200, Manes.12G023000, Manes.18G046200, Manes.06G146300, Manes.S092500, Manes.18G026900, Manes.01G030000, Manes.10G030200, Manes.15G168200, Manes.15G043300, Manes.14G102600, Manes.12G110800,
Manes.03G021400, Manes.17G002600, Manes.09G116200, Manes.14G153000, Manes.03G065400, Manes.13G115700, Manes.05G081700, Manes.03G031900, Manes.S050700, Manes.16G010300, Manes.01G221100, Manes.16G118400, Manes.03G173400, Manes.07G064500, Manes.06G162100, Manes.06G022300, Manes.09G147300, Manes.11G034900, Manes.05G164300, Manes.07G133500, Manes.10G151100, Manes.07G133700, Manes.06G147100, Manes.08G020300, Manes.15G169600,
Manes.05G157700, Manes.15G114000, Manes.05G090400, Manes.S049000, Manes.05G171800, Manes.06G025200, Manes.17G024900, Manes.01G153400, Manes.03G136600, Manes.09G183800, Manes.05G043100, Manes.06G146000, Manes.12G078900, Manes.03G013900, Manes.06G133400, Manes.13G015700, Manes.07G109300, Manes.15G018900, Manes.13G005300, Manes.13G010100, Manes.18G114100, Manes.13G022900, Manes.14G003700, Manes.18G041500, Manes.S046700,
Manes.13G005800, Manes.01G119900, Manes.14G039100, Manes.01G004300, Manes.07G140500, Manes.15G092200, Manes.16G134500, Manes.07G128500, Manes.05G119900, Manes.15G147000, Manes.01G026600, Manes.11G090500, Manes.14G048100, Manes.04G029500, Manes.07G123200, Manes.03G020900, Manes.09G135400, Manes.12G106900, Manes.04G158000, Manes.04G159200, Manes.01G043800, Manes.01G224900, Manes.07G127300, Manes.18G029500, Manes.05G061600,
Manes.12G051100, Manes.S020800, Manes.18G003600, Manes.17G041900, Manes.16G028100, Manes.18G058400, Manes.13G122900, Manes.12G148400, Manes.04G091800, Manes.07G129700, Manes.11G027800, Manes.11G162000, Manes.11G038600, Manes.11G075200, Manes.10G004000, Manes.05G049600, Manes.13G046000, Manes.01G169900, Manes.05G140900, Manes.11G143400, Manes.05G086100, Manes.16G056800

Regulon: Manes.16G034200 targets
